Oxidative phosphorylation in Paenilisteria riparia FSL S10-1204

Class: Energy metabolism. Proteins placed by automatic annotation (unreviewed entries).

Member. Genes: PRIP_07423 (W7D999)
  2 a quinol + O2 = 2 a quinone + 2 H2O [RHEA:55376]
